Gut microbiome atlas model msp_0292: Nitrogen metabolism
Organism: unclassified Lachnospiraceae (metagenomic species pangenome msp_0292)
4 reactions.
The model file names no subsystems; reactions are grouped by the subsystem or pathway that their identifiers have in BiGG, VMH, KEGG or MetaCyc, so a group may be only a fragment of its pathway.

reaction | equation | compartment | EC | gene rule | PMID
rxn01016: ATP:carbamate phosphotransferase | ADP + Carbamoylphosphate -> ATP + H+ + Carbamate | cytosol | 2.7.2.2 | - | -
rxn14250: ethylnitronate:oxygen 2-oxidoreductase (nitrite-forming) | O2 + FMNH2 + Ethylnitronate -> H2O + FMN + Acetaldehyde + Nitrite | cytosol | 1.13.12.16 | - | -
rxn00567: Ferrocytochrome-c:oxygen oxidoreductase | 2 H+ + Nitrite + Cytochrome c2+ -> H2O + Cytochrome c3+ + NO | cytosol | 1.7.2.1 | - | -
rxn05893: Ammonia:ferredoxin oxidoreductase | 8 H+ + Nitrite + 6 Reducedferredoxin -> 2 H2O + NH3 + 6 Oxidizedferredoxin | cytosol | 1.7.7.1 | - | -